L-valine biosynthesis in Sphingomonas kaistensis

Class: Amino-acid biosynthesis. Proteins placed by automatic annotation (unreviewed entries).

Sub-pathway: L-valine from pyruvate
Step 1 of 4: acetolactate synthase (EC 2.2.1.6). Genes: GGQ97_002402 (A0A7X6BGM8)
  2 pyruvate + H(+) = (2S)-2-acetolactate + CO2 [RHEA:25249]
Step 2 of 4: ketol-acid reductoisomerase (NADP(+)) (EC 1.1.1.86); ketol-acid reductoisomerase [NAD(P)(+)] (EC 1.1.1.383). Genes: GGQ97_001792 (A0A7X5Y6C0)
  (2R)-2,3-dihydroxy-3-methylbutanoate + NADP(+) = (2S)-2-acetolactate + NADPH + H(+) [RHEA:22068]
Step 2 of 4: ketol-acid reductoisomerase (NADP(+)) (EC 1.1.1.86); ketol-acid reductoisomerase [NAD(P)(+)] (EC 1.1.1.383). Genes: ilvC (GGQ97_002401, A0A7X6BH59)
  (2R)-2,3-dihydroxy-3-methylbutanoate + NADP(+) = (2S)-2-acetolactate + NADPH + H(+) [RHEA:22068]
  (2R,3R)-2,3-dihydroxy-3-methylpentanoate + NADP(+) = (S)-2-ethyl-2-hydroxy-3-oxobutanoate + NADPH + H(+) [RHEA:13493]
Step 3 of 4: dihydroxy-acid dehydratase (EC 4.2.1.9). Genes: ilvD (GGQ97_002400, A0A7X6BHY3)
  (2R)-2,3-dihydroxy-3-methylbutanoate = 3-methyl-2-oxobutanoate + H2O [RHEA:24809]
  (2R,3R)-2,3-dihydroxy-3-methylpentanoate = (S)-3-methyl-2-oxopentanoate + H2O [RHEA:27694]
Step 4 of 4: branched-chain-amino-acid transaminase (EC 2.6.1.42). Genes: ilvE (GGQ97_001957, A0A7X5Y6M4)
  L-valine + 2-oxoglutarate = 3-methyl-2-oxobutanoate + L-glutamate [RHEA:24813]
  L-leucine + 2-oxoglutarate = 4-methyl-2-oxopentanoate + L-glutamate [RHEA:18321]
  L-isoleucine + 2-oxoglutarate = (S)-3-methyl-2-oxopentanoate + L-glutamate [RHEA:24801]
